Chorismate biosynthesis in Thiosulfativibrio zosterae

Class: Metabolic intermediate biosynthesis. Proteins placed by automatic annotation (unreviewed entries).

Sub-pathway: chorismate from D-erythrose 4-phosphate and phosphoenolpyruvate
Step 1 of 7: 3-deoxy-7-phosphoheptulonate synthase (EC 2.5.1.54). Genes: THMIRHAT_10290 (A0A6F8PME9)
  D-erythrose 4-phosphate + phosphoenolpyruvate + H2O = 7-phospho-2-dehydro-3-deoxy-D-arabino-heptonate + phosphate [RHEA:14717]
Step 2 of 7: 3-dehydroquinate synthase (EC 4.2.3.4). Genes: aroB (THMIRHAT_01710, A0A6F8PK01)
  7-phospho-2-dehydro-3-deoxy-D-arabino-heptonate = 3-dehydroquinate + phosphate [RHEA:21968]
Step 3 of 7: 3-dehydroquinate dehydratase (EC 4.2.1.10). Genes: aroQ (THMIRHAT_06140, A0A6F8PLB9)
  3-dehydroquinate = 3-dehydroshikimate + H2O [RHEA:21096]
Step 4 of 7: shikimate dehydrogenase (NADP(+)) (EC 1.1.1.25). Genes: aroE (THMIRHAT_20890, A0A6F8PQE3)
  shikimate + NADP(+) = 3-dehydroshikimate + NADPH + H(+) [RHEA:17737]
Step 5 of 7: shikimate kinase (EC 2.7.1.71). Genes: aroK (THMIRHAT_01700, A0A6F8PK37)
  shikimate + ATP = 3-phosphoshikimate + ADP + H(+) [RHEA:13121]
Step 6 of 7: 3-phosphoshikimate 1-carboxyvinyltransferase (EC 2.5.1.19). Genes: aroA (THMIRHAT_13330, A0A6F8PNH6)
  3-phosphoshikimate + phosphoenolpyruvate = 5-O-(1-carboxyvinyl)-3-phosphoshikimate + phosphate [RHEA:21256]
Step 7 of 7: chorismate synthase (EC 4.2.3.5). Genes: aroC (THMIRHAT_17660, A0A6F8PPV0)
  5-O-(1-carboxyvinyl)-3-phosphoshikimate = chorismate + phosphate [RHEA:21020]
